Exchange and demand reactions in Bacillus ndiopicus
Subsystem of EMBL GEMs Bacillus ndiopicus, a genome-scale metabolic model of Bacillus ndiopicus. It holds 151 reactions.

Boundary reactions, extracellular space, both ways: (S)-Propane-1,2-diol; D-Glucose; H2O; Meso-2,6-Diaminoheptanedioate; H+; L-Leucine; 3'-AMP; 3'-cmp; 3'-GMP; 3-Methylbutanoic acid; 3'-UMP; 4-Hydroxybenzaldehyde; 4-Hydroxybenzoate; L-Alanine; Chloride; L-Arabinose; L Arabinitol; 4-Aminobutanoate; Acetaldehyde; N-Acetyl-D-glucosamine; Acetate; Choline; N-Acetylneuraminate; Phosphate; Riboflavin; Ammonium; L-Malate; D-Alanyl-D-alanine; D-Alanine; Glycine; L-Serine; L-Threonine; L-Arginine; Allantoin; Cys-Gly; N-Acetyl-D-glucosamine(anhydrous)N-Acetylmuramic acid; Fe3+; L-Lysine; Arsenite; Arsenate; Potassium; L-Proline; Methanol; R R 2 3 Butanediol; Butanesulfonate; Butyrate (n-C4:0); Benzyl alcohol; Benzoate; Calcium; 1,5-Diaminopentane; Citrate; Magnesium; Mn2+; Co2+; Zinc; Succinate; Formate; Oxalate; CO2; Cytosine; Cu2+; O2; L-Glutamate; Cytidine; Deoxycytidine; 2-Dehydro-3-deoxy-D-gluconate; Deoxyribose; D-Galacturonate; Ethanolamine; Ethanol; H2; Fe2+; Fumarate; Glycerophosphoglycerol; D-Galactose; Galactitol; Reduced glutathione; D-Gluconate; D Gluconate; D-Glucuronate; Glycine betaine; Glycolate; Glycerol; Oxidized glutathione; Hydrogen peroxide; Guanine; Hydrogen sulfide; Protoheme; Hexanesulfonate; L-Histidine; 4-Hydroxyphenylacetate; Hypoxanthine; Taurine; L-Isoleucine; Myo-Inositol; L-alanine-L-glutamate; L-Lactate; D-Malate; Maltotetraose; D-Mannose 6-phosphate; D-Mannose; Two linked disacharide pentapeptide murein units (uncrosslinked, middle of chain); Two disacharide linked murein units, pentapeptide crosslinked tetrapeptide (A2pm->D-ala) (middle of chain); Two disacharide linked murein units, pentapeptide corsslinked tripeptide (A2pm->A2pm) (middle of chain); Three linked disacharide pentapeptide murein units (uncrosslinked, middle of chain); Three disacharide linked murein units (pentapeptide crosslinked tetrapeptide (A2pm->D-ala) tetrapeptide corsslinked tetrapeptide (A2pm->D-ala)) (middle of chain); Two disacharide linked murein units, tetrapeptide corsslinked tetrapeptide (A2pm->D-ala) (middle of chain); Three disacharide linked murein units (tetrapeptide crosslinked tetrapeptide (A2pm->D-ala) & tetrapeptide corsslinked tetrapeptide (A2pm->D-ala)) (middle of chain); Two linked disacharide pentapeptide and tetrapeptide murein units (uncrosslinked, middle of chain); Two linked disacharide tetrapeptide murein units (uncrosslinked, middle of chain); Two linked disacharide tetrapeptide and tripeptide murein units (uncrosslinked, middle of chain); Two linked disacharide pentapeptide and tripeptide murein units (uncrosslinked, middle of chain); L-Methionine; L Methionine S oxide; L methionine R oxide; Molybdate; Undecaprenyl-diphospho-N-acetylmuramoyl-(N-acetylglucosamine)-L-ala-D-glu-meso-2,6-diaminopimeloyl-D-ala-D-ala; Undecaprenyl diphosphate; Methanesulfonate; NMN; Nitrite; Nitrate; Nitric oxide; Uridine; Phthiocerol dimycocerosate A (Mtb); (R)-Pantothenate; Propionate (n-C3:0); Phenylpropanoate; L-Prolinylglycine; Pyruvate; Sulfate; Urate; L-Tryptophan; L-Valine; Spermidine; D-Ribose; D-Sorbitol; Shikimate; Sulfite; Sulfur; L-tartrate; Thiamin; Thymidine; Toluene; Thiosulfate; Uracil; Xanthine.

Boundary reactions, cytosol, leaves the system: Bis-molybdopterin guanine dinucleotide; Molybdate; (2R,4S)-2-methyl-2,3,3,4-tetrahydroxytetrahydrofuran; Siroheme.